Organism: Electrophorus electricus. Proteins placed by automatic annotation (unreviewed entries).

Sub-pathway: IMP from AMP
Step 1 of 1: AMP deaminase (EC 3.5.4.6). Genes: ampd3b (A0A4W4F5D3), ampd2b (A0A4W4FXX3), ampd3a (A0A4W4G0Z3), AMPD1 (A0A4W4H3S7)
  AMP + H2O + H(+) = IMP + NH4(+) [RHEA:14777]

Sub-pathway: IMP from hypoxanthine
Step 1 of 1: hypoxanthine phosphoribosyltransferase (EC 2.4.2.8). Genes: hprt1l (A0A4W4GQ65)
  IMP + diphosphate = hypoxanthine + 5-phospho-alpha-D-ribose 1-diphosphate [RHEA:17973]
Step 1 of 1: hypoxanthine phosphoribosyltransferase (EC 2.4.2.8). Genes: hprt1l (A0A4W4GTB9)
  GMP + diphosphate = guanine + 5-phospho-alpha-D-ribose 1-diphosphate [RHEA:25424]
  IMP + diphosphate = hypoxanthine + 5-phospho-alpha-D-ribose 1-diphosphate [RHEA:17973]

Not placed at a step:
Other members. Genes: AMPD1 (A0A4W4HCJ8)

Pathway: IMP biosynthesis via salvage pathway (purine metabolism) in Electrophorus electricus.
